# Cell cycle organisation > mitosis and meiosis > meiotic recombination > DNA strand exchange > HOP2-MND1 presynaptic filament stabilization complex

Organism: Lotus japonicus
Source: MapMan bin assignment (PLAZA 5.0)

Cell cycle organisation > mitosis and meiosis > meiotic recombination > DNA strand exchange > HOP2-MND1 presynaptic filament stabilization complex > component MND1 (1):
- Lj2g0017011

Cell cycle organisation > mitosis and meiosis > meiotic recombination > DNA strand exchange > HOP2-MND1 presynaptic filament stabilization complex > component HOP2 (1):
Lj2g0004168

Identifier: 13.3.5.4.5
Parent bin: Cell cycle organisation > mitosis and meiosis > meiotic recombination > DNA strand exchange
Child terms with annotated genes: Cell cycle organisation > mitosis and meiosis > meiotic recombination > DNA strand exchange > HOP2-MND1 presynaptic filament stabilization complex > component MND1 (1); Cell cycle organisation > mitosis and meiosis > meiotic recombination > DNA strand exchange > HOP2-MND1 presynaptic filament stabilization complex > component HOP2 (1)
